Kluyveromyces_marxianus (Yeast-Species-GEMs, models): Synthesis and degradation of ketone bodies
Organism: Kluyveromyces marxianus
4 reactions and 2 genes.

1. acetyl-CoA C-acetyltransferase (r_0103), EC 2.3.1.9
   2 acetyl-CoA <=> acetoacetyl-CoA + CoA  (cytoplasm)
   Genes: ERG10 [W0THR7_KLUMD]

2. hydroxymethylglutaryl CoA synthase (r_0559), EC 2.3.3.10
   acetoacetyl-CoA + acetyl-CoA + H2O => 3-hydroxy-3-methylglutaryl-CoA + CoA + H+  (cytoplasm)
   Genes: ERG13 [W0TFZ8_KLUMD]

3. acetyl-CoA C-acetyltransferase (r_0104), EC 2.3.1.9
   2 acetyl-CoA <=> acetoacetyl-CoA + CoA  (mitochondrion)
   Genes: ERG10 [W0THR7_KLUMD]

4. hydroxymethylglutaryl CoA synthase (r_0560), EC 2.3.3.10
   acetoacetyl-CoA + acetyl-CoA + H2O => 3-hydroxy-3-methylglutaryl-CoA + CoA + H+  (mitochondrion)
   Genes: ERG13 [W0TFZ8_KLUMD]